Alpha-ribazole biosynthesis in Nitratireductor mangrovi

Class: Nucleoside biosynthesis. Proteins placed by automatic annotation (unreviewed entries).

Sub-pathway: alpha-ribazole from 5,6-dimethylbenzimidazole
Step 1 of 2: nicotinate-nucleotide--dimethylbenzimidazole phosphoribosyltransferase (EC 2.4.2.21). Genes: FQ775_04815 (A0A5B8KW54), cobT (FQ775_15180, A0A5B8L1N4)
  5,6-dimethylbenzimidazole + nicotinate beta-D-ribonucleotide = alpha-ribazole 5'-phosphate + nicotinate + H(+) [RHEA:11196]
